Regulon: 676752332 targets
Species: Sisymbrium irio
Database: PlantRegMap
Method: promoter scan with the factor's binding motif, no further support

Genes with the motif in their promoter (279):
676787594, 676735192, 676756902, 676743284, 676712618, 676723122, 676721890, 676769136, 676744908, 676737852, 676708052, 676730650, 676744920, 676724218, 676760976, 676720910, 676715440, 676709276, 676769258, 676767200, 676786274, 676725486, 676723418, 676716880, 676709236,
676710904, 676782870, 676775088, 676702328, 676736306, 676707854, 676701620, 676774282, 676789736, 676747422, 676787942, 676762100, 676702320, 676749402, 676708248, 676773054, 676713024, 676776948, 676729590, 676713718, 676711708, 676715360, 676757512, 676766960, 676762940,
676750670, 676704552, 676716494, 676742462, 676793740, 676738748, 676751774, 676745694, 676742024, 676746186, 676736848, 676701814, 676733024, 676793072, 676756104, 676779818, 676723024, 676731516, 676768074, 676747938, 676733086, 676743800, 676772318, 676749572, 676752858,
676751290, 676749026, 676760402, 676795020, 676697732, 676744374, 676720788, 676774362, 676752680, 676745396, 676764200, 676769872, 676734670, 676766938, 676745400, 676710762, 676788312, 676707402, 676709998, 676790986, 676757066, 676751958, 676785086, 676731428, 676740196,
676715358, 676745244, 676775760, 676741902, 676774978, 676743484, 676738192, 676759072, 676750294, 676743286, 676712862, 676714896, 676760632, 676750576, 676711024, 676760484, 676712356, 676773122, 676776212, 676707796, 676717324, 676711088, 676708520, 676738110, 676785216,
676783384, 676784340, 676793936, 676773980, 676745692, 676740534, 676746478, 676724220, 676770140, 676702852, 676721914, 676775078, 676785328, 676714322, 676725296, 676771828, 676747144, 676702556, 676715068, 676729086, 676710000, 676746226, 676761494, 676788052, 676792950,
676731406, 676717480, 676743814, 676766914, 676725362, 676780686, 676754760, 676763606, 676755634, 676773852, 676787086, 676733590, 676774716, 676731408, 676704520, 676721080, 676736302, 676732800, 676717696, 676764604, 676704488, 676698608, 676760180, 676706874, 676755980,
676699270, 676707430, 676746604, 676747266, 676721580, 676756960, 676782414, 676771080, 676777138, 676754112, 676709042, 676762912, 676786818, 676735534, 676730646, 676756958, 676778664, 676776480, 676773336, 676754180, 676710004, 676739808, 676709274, 676728984, 676702720,
676791038, 676763086, 676742800, 676704456, 676737924, 676704570, 676704486, 676775530, 676742234, 676791490, 676793668, 676721224, 676706044, 676753356, 676785236, 676744352, 676774360, 676729872, 676764198, 676782260, 676759768, 676779190, 676722968, 676712612, 676699404,
676740938, 676753868, 676728494, 676778960, 676788330, 676721264, 676794582, 676745524, 676706332, 676793872, 676717362, 676742908, 676762428, 676739060, 676731082, 676753960, 676706176, 676765008, 676756882, 676793060, 676768136, 676777306, 676706236, 676739692, 676792776,
676789986, 676733796, 676753566, 676731430, 676743746, 676738986, 676764094, 676737000, 676755750, 676728978, 676717482, 676714382, 676698080, 676747866, 676706972, 676768086, 676716818, 676756898, 676754432, 676769256, 676742652, 676731688, 676712620, 676730234, 676780258,
676705880, 676747596, 676772076, 676699076
